Phospholipid metabolism in Tsukamurella spumae

Class: Lipid metabolism. Proteins placed by automatic annotation (unreviewed entries).

Other members. Genes: pgsA (HF999_07145, A0A846WZ41), HF999_10035 (A0A846WZL1)
